Alternate Carbon Metabolism in Gluconacetobacter diazotrophicus PA1 5
Subsystem of EMBL GEMs Gluconacetobacter diazotrophicus PA1 5, a genome-scale metabolic model of Gluconacetobacter diazotrophicus PA1 5. It holds 91 reactions and 74 genes.
The model file names no subsystems; reactions are grouped by the subsystem or pathway that their identifiers have in BiGG, VMH, KEGG or MetaCyc, so a group may be only a fragment of its pathway.

- (S)-Propane-1,2-diol [extracellular space] ⇌ (S)-Propane-1,2-diol [cytosol]. S-Propane-1,2-diol facilitated transport, encoded by GDIA_RS11765.
- H+ + NADH + 2-Dehydro-D-gluconate → D-Gluconate + NAD+ in the cytosol. 2-dehydro-D-gluconate reductase (NADH), encoded by GDIA_RS14750.
- 5-Dehydro-D-gluconate + H+ + NADPH ⇌ D-Gluconate + NADP+ in the cytosol. 5-dehydro-D-gluconate reductase (EC 1.1.1.69), encoded by GDIA_RS06565.
- ATP + D-Gluconate → 6-Phospho-D-gluconate + ADP + H+ in the cytosol. Gluconokinase (EC 2.7.1.12), encoded by GDIA_RS11885 or WP_012227472.1.
- H+ + NADPH + 2-Dehydro-D-gluconate → D-Gluconate + NADP+ in the cytosol. 2-dehydro-D-gluconate reductase (NADPH) (EC 1.1.1.215), encoded by GDIA_RS14750.
- D-Ribulose 5-phosphate ⇌ D-Arabinose 5-phosphate in the cytosol. Arabinose-5-phosphate isomerase (EC 5.3.1.13), encoded by GDIA_RS01705.
- N-acetylmuramate 6-phosphate + H2O → N-Acetyl-D-glucosamine 6-phosphate + D-Lactate in the cytosol. N-acetylmuramate 6-phosphate hydrolase (EC 4.2.1.126), encoded by GDIA_RS15760.
- N-Acetyl-D-glucosamine 6-phosphate + H2O → Acetate + D-Glucosamine 6-phosphate in the cytosol. N-acetylglucosamine-6-phosphate deacetylase (EC 3.5.1.25), encoded by nagA.
- Adenosine + H2O → Adenine + D-Ribose in the cytosol. Adenosine hydrolase (EC 3.2.2.8), encoded by WP_012554059.1.
- ATP + D-Ribose → ADP + H+ + Alpha-D-Ribose 5-phosphate in the cytosol. Ribokinase (EC 2.7.1.15), encoded by GDIA_RS06510 or rbsK.
- D-Glyceraldehyde + H+ + NADH ⇌ Glycerol + NAD+ in the cytosol. Alcohol dehydrogenase (glycerol) (EC 1.1.1.72), encoded by GDIA_RS00405.
- ATP + Glycerol → ADP + Glycerol 3-phosphate + H+ in the cytosol. Glycerol kinase (EC 2.7.1.30), encoded by glpK or glpK.
- Glycerol 3-phosphate + NADP+ ⇌ Dihydroxyacetone phosphate + H+ + NADPH in the cytosol. Glycerol-3-phosphate dehydrogenase (NADP) (EC 1.1.1.94), encoded by GDIA_RS01505.
- L-Fuculose 1-phosphate ⇌ Dihydroxyacetone phosphate + L-Lactaldehyde in the cytosol. L-fuculose 1-phosphate aldolase (EC 4.1.2.17), encoded by GDIA_RS07065.
- H2O + L-Lactaldehyde + NAD+ → 2 H+ + L-Lactate + NADH in the cytosol. Lactaldehyde dehydrogenase (EC 1.2.1.22), encoded by exaC or GDIA_RS07710 or GDIA_RS00405 or aldA.
- Acetaldehyde + H2O + NAD+ → Acetate + 2 H+ + NADH in the cytosol. Aldehyde dehydrogenase (acetaldehyde, NAD) (EC 1.2.1.5), encoded by exaC or GDIA_RS07710 or exaC or amaB or WP_012554203.1.
- Acetaldehyde + H2O + NADP+ → Acetate + 2 H+ + NADPH in the cytosol. Aldehyde dehydrogenase (acetaldehyde, NADP) (EC 1.2.1.5), encoded by exaC or GDIA_RS07710 or exaC.
- H2O + NADP+ + Propanal → 2 H+ + NADPH + Propionate (n-C3:0) in the cytosol. Aldehyde dehydrogenase (propanal, NADP), encoded by exaC or exaC.
- ATP + CoA + Propionate (n-C3:0) → ADP + Phosphate + Propanoyl-CoA in the cytosol. Acetate-CoA ligase (ADP-forming) (EC 6.2.1.13), encoded by acs.
- Propanoyl-CoA + Succinate → Propionate (n-C3:0) + Succinyl-CoA in the cytosol. Propanoyl-CoA: succinate CoA-transferase (EC 2.8.3.1), encoded by GDIA_RS00325.
- ADP + Propanoyl phosphate ⇌ ATP + Propionate (n-C3:0) in the cytosol. Propionate kinase (EC 2.7.2.15), encoded by otsB or GDIA_RS09175.
- Succinyl-CoA → (S)-Methylmalonyl-CoA in the cytosol. Methylmalonyl-CoA mutase, no gene assigned.
- Phosphate + Propanoyl-CoA → CoA + Propanoyl phosphate in the cytosol. Phosphate acetyltransferase (EC 2.3.1.8), no gene assigned.
- Butanal + H2O + NAD+ → Butyrate (n-C4:0) + 2 H+ + NADH in the cytosol. Aldehyde dehydrogenase (butanal, NAD), encoded by GDIA_RS07710.
- Butanal + H2O + Ferredoxin (oxidized form 4:2) ⇌ Butyrate (n-C4:0) + 3 H+ + Ferredoxin (reduced form 4:2) in the cytosol. Butyraldehyde:ferredoxin oxidoreductase, no gene assigned.
- Allantoate + 2 H+ + 2 H2O → CO2 + 2 Ammonium + (-)-Ureidoglycolate in the cytosol. Allantoate amidohydrolase (EC 3.5.3.9), encoded by GDIA_RS11490 or GDIA_RS01125.
- D Arabinose ⇌ D-Ribulose in the cytosol. L-fucose isomerase (EC 5.3.1.3), encoded by mutS or GDIA_RS04285.
- L-Arabinose ⇌ L-Ribulose in the cytosol. L-arabinose isomerase (EC 5.3.1.4), no gene assigned.
- ATP + L-Ribulose → ADP + H+ + L-Ribulose 5-phosphate in the cytosol. L-ribulokinase (L-ribulose) (EC 2.7.1.16), no gene assigned.
- L-Ribulose 5-phosphate ⇌ D-Xylulose 5-phosphate in the cytosol. L-ribulose-phosphate 4-epimerase (EC 5.1.3.4), encoded by GDIA_RS13560.
- L-Arginine + H2O → L-Citrulline + Ammonium in the cytosol. Arginine deiminase (EC 3.5.3.6), encoded by GDIA_RS03765.
- H2O + Cyclic diguanosine monophosphate → H+ + 5-Phosphoguanylyl(3->5)guanosine in the cytosol. 3,5-cyclic-nucleotide phosphodiesterase, encoded by ntrX or GDIA_RS03950 or GDIA_RS15445 or GDIA_RS16500 or WP_081434708.1.
- Cytidine + H2O → Cytosine + D-Ribose in the cytosol. Cytidine hydrolase (EC 3.2.2.8), encoded by GDIA_RS03100 or WP_012554059.1.
- D-tartrate → H2O + Oxaloacetate in the cytosol. D(-)-tartrate dehydratase (EC 4.2.1.81), encoded by GDIA_RS05720.
- L-Fucose ⇌ L-fuculose in the cytosol. L-fucose isomerase (EC 5.3.1.3), encoded by GDIA_RS04285.
- ATP + L-fuculose → ADP + L-Fuculose 1-phosphate + H+ in the cytosol. L-fuculokinase (EC 2.7.1.51), no gene assigned.
- Formyl-CoA + Oxalate ⇌ Formate + Oxalyl-CoA in the cytosol. Formyl-CoA Transferase (EC 2.8.3.16), encoded by WP_012223258.1.
- D-Galactonate → 2-Dehydro-3-deoxy-D-galactonate + H2O in the cytosol. Galactonate dehydratase (EC 4.2.1.6), encoded by WP_012225991.1 or dgoD.
- 2-Dehydro-3-deoxy-D-galactonate + ATP → 2-Dehydro-3-deoxy-D-galactonate 6-phosphate + ADP + H+ in the cytosol. 2-dehydro-3-deoxygalactonokinase (EC 2.7.1.58), encoded by GDIA_RS01995.
- 2-Dehydro-3-deoxy-D-galactonate 6-phosphate ⇌ Glyceraldehyde 3-phosphate + Pyruvate in the cytosol. 2-dehydro-3-deoxy-6-phosphogalactonate aldolase (EC 4.1.2.55), encoded by WP_012225991.1.
- ATP + D-Galactose ⇌ ADP + Alpha-D-Galactose 1-phosphate + H+ in the cytosol. Galactokinase (EC 2.7.1.6), no gene assigned.
- Beta D-Galactose → D-Galactose in the periplasm. Aldose-1-epimerase (EC 5.1.3.3), encoded by GDIA_RS02975.
- 2 NAD+ + L-gulonate → D-Fructuronate + 2 NADH in the cytosol. L-gulonate reductase (EC 1.1.1.380), no gene assigned.
- D-Mannonate + NAD+ ⇌ D-Fructuronate + H+ + NADH in the cytosol. Mannonate oxidoreductase (EC 1.1.1.57), encoded by GDIA_RS15490 or GDIA_RS05640.
- ATP + D-Fructose → ADP + D-Fructose 6-phosphate + H+ in the cytosol. Hexokinase (D-fructose:ATP) (EC 2.7.1.4), encoded by GDIA_RS00465.
- D-Mannose 6-phosphate ⇌ D-Fructose 6-phosphate in the cytosol. Mannose-6-phosphate isomerase (EC 5.3.1.8), encoded by GDIA_RS02555.
- Hydroxypyruvate ⇌ 2-Hydroxy-3-oxopropanoate in the cytosol. Hydroxypyruvate isomerase (EC 5.3.1.22), no gene assigned.
- 2-Hydroxy-3-oxopropanoate + H+ + NADH ⇌ (R)-Glycerate + NAD+ in the cytosol. Tartronate semialdehyde reductase (EC 1.1.1.60), encoded by GDIA_RS11585.
- H+ + Hydroxypyruvate + NADH → (R)-Glycerate + NAD+ in the cytosol. Hydroxypyruvate reductase (NADH) (EC 1.1.1.81), encoded by GDIA_RS09620 or GDIA_RS14750 or GDIA_RS07930.
- H+ + Hydroxypyruvate + NADPH → (R)-Glycerate + NADP+ in the cytosol. Hydroxypyruvate reductase (NADPH) (EC 1.1.1.81), encoded by GDIA_RS14750 or GDIA_RS07930.
- 5-Dehydro-D-gluconate + H+ + NADH ⇌ L-Idonate + NAD+ in the cytosol. L-idonate 5-dehydrogenase (EC 1.1.1.366), encoded by GDIA_RS09645.
- 5-Dehydro-D-gluconate + H+ + NADPH → L-Idonate + NADP+ in the cytosol. L-indonate 5-dehydrogenase (NADP) (EC 1.1.1.264), encoded by GDIA_RS09645.
- Myo-Inositol + NADP+ ⇌ H+ + NADPH + 2-Inosose in the cytosol. Ketoinositol reductase, encoded by GDIA_RS09635.
- D-Malate + NAD+ → CO2 + NADH + Pyruvate in the cytosol. Malate decarboxylating oxidoreductase (decarboxylating) (EC 1.1.1.83), encoded by GDIA_RS07910.
- 2-Methylcitrate → Cis-2-Methylaconitate + H2O in the cytosol. 2-methylcitrate dehydratase (EC 4.2.1.79), no gene assigned.
- Cis-2-Methylaconitate + H2O ⇌ Methylisocitrate in the cytosol. 2-methylisocitrate dehydratase (EC 4.2.1.99), encoded by acnA.
- D-Mannonate → 2-Dehydro-3-deoxy-D-gluconate + H2O in the cytosol. D-mannonate hydrolyase (EC 4.2.1.8), no gene assigned.
- 2-Phosphoglycolate + H2O → Glycolate + Phosphate in the cytosol. Phosphoglycolate phosphatase (EC 3.1.3.18), encoded by GDIA_RS01080 or GDIA_RS12785 or WP_049762969.1.
- Glycolate + Ubiquinone-8 → Glyoxylate + Ubiquinol-8 in the cytosol. Glycolate oxidase, encoded by (GDIA_RS06305 and GDIA_RS06310) or (GDIA_RS06305 and glcF and GDIA_RS06310).
- Glycolate + Menaquinone 8 → Glyoxylate + Menaquinol 8 in the cytosol. Glycolate oxidase, encoded by (GDIA_RS06305 and GDIA_RS06310) or (GDIA_RS06305 and glcF and GDIA_RS06310).
- 2-Demethylmenaquinone 8 + Glycolate → 2-Demethylmenaquinol 8 + Glyoxylate in the cytosol. Glycolate oxidase, encoded by (GDIA_RS06305 and GDIA_RS06310) or (GDIA_RS06305 and glcF and GDIA_RS06310).
- D-Glucose 1-phosphate ⇌ D-Glucose 6-phosphate in the cytosol. Phosphoglucomutase (EC 5.4.2.5), encoded by gpmI or GDIA_RS01260 or pgm.
- D-Glucose 6-phosphate + UDPglucose → H+ + Alpha,alpha'-Trehalose 6-phosphate + UDP in the cytosol. Alpha,alpha-trehalose-phosphate synthase (UDP-forming) (EC 2.4.1.15), encoded by GDIA_RS05505.
- H2O + Alpha,alpha'-Trehalose 6-phosphate → Phosphate + Trehalose in the cytosol. Trehalose-phosphatase (EC 3.1.3.12), encoded by GDIA_RS05505 or otsB.
- Trehalose ⇌ Maltose in the cytosol. Maltose trehalose isomerase (EC 5.4.99.16), no gene assigned.
- Maltose + Maltotriose → D-Glucose + Maltotetraose in the cytosol. Amylomaltase (maltotriose) (EC 2.4.1.25), encoded by malQ.
- Maltose + Maltotetraose → D-Glucose + Maltopentaose in the cytosol. Amylomaltase (maltotetraose) (EC 2.4.1.25), encoded by malQ.
- Maltose + Maltopentaose → D-Glucose + Maltohexaose in the cytosol. Amylomaltase (maltopentaose) (EC 2.4.1.25), encoded by malQ.
- Maltose + Maltohexaose → D-Glucose + Maltoheptaose in the cytosol. Amylomaltase (maltohexaose) (EC 2.4.1.25), encoded by malQ.
- Maltoheptaose → Maltopentaosyltrehalose in the cytosol. Maltooligosyltrehalose synthase (maltoheptaose), encoded by WP_049762883.1.
- H2O + Maltopentaosyltrehalose → Maltopentaose + Trehalose in the cytosol. Maltooligosyltrehalose trehalohydrolase (maltopentaosyltrehalose), encoded by treZ.
- Maltopentaose → Maltotriosyltrehalose in the cytosol. Maltooligosyltrehalose synthase (maltopentaose), encoded by WP_049762883.1.
- H2O + Maltotriosyltrehalose → Maltotriose + Trehalose in the cytosol. Maltooligosyltrehalose trehalohydrolase (maltotriosyltrehalose), encoded by treZ.
- H2O + Trehalose → 2 D-Glucose in the cytosol. Alpha,alpha-trehalase (EC 3.2.1.28), encoded by WP_081434761.1.
- Maltohexaose → Maltotetraosyltrehalose in the cytosol. Maltooligosyltrehalose synthase (maltohexaose), encoded by WP_049762883.1.
- H2O + Maltotetraosyltrehalose → Maltotetraose + Trehalose in the cytosol. Maltooligosyltrehalose trehalohydrolase (maltotetraosyltrehalose), encoded by treZ.
- Maltotetraose → Maltosyltrehalose in the cytosol. Maltooligosyltrehalose synthase (maltotetraose), encoded by WP_049762883.1.
- H2O + Maltosyltrehalose → Maltose + Trehalose in the cytosol. Maltooligosyltrehalose trehalohydrolase (maltosyltrehalose), encoded by treZ.
- D-Mannose 1-phosphate ⇌ D-Mannose 6-phosphate in the cytosol. Phosphomannomutase (EC 5.4.2.8), encoded by WP_012227498.1 or pgmG.
- H2O + D-Mannose 6-phosphate → D-Mannose + Phosphate in the cytosol. Mannose 6-phosphate phosphatase, encoded by GDIA_RS05755.
- ATP + D-Mannose → ADP + H+ + D-Mannose 6-phosphate in the cytosol. Hexokinase (D-mannose:ATP) (EC 2.7.1.7), no gene assigned.
- 2-Oxoglutarate + O2 + Taurine → Aminoacetaldehyde + CO2 + H+ + Sulfite + Succinate in the cytosol. Taurine dioxygenase (EC 1.14.11.17), encoded by GDIA_RS14645.
- H2O + Trehalose → 2 D-Glucose in the periplasm. Alpha,alpha-trehalase (periplasm) (EC 3.2.1.28), encoded by WP_081434761.1.
- UDPglucose ⇌ UDPgalactose in the cytosol. UDPglucose 4-epimerase (EC 5.1.3.2), encoded by galE.
- H2O + Uridine → D-Ribose + Uracil in the cytosol. Uridine hydrolase (EC 3.2.2.3), encoded by GDIA_RS03100 or WP_012554059.1.
- D-Xylose ⇌ D-Xylulose in the cytosol. Xylose isomerase (EC 5.3.1.5), no gene assigned.
- ATP + D-Xylulose → ADP + H+ + D-Xylulose 5-phosphate in the cytosol. Xylulokinase (EC 2.7.1.17), encoded by xylB.
- Gamma-glutamyl-gamma-butyraldehyde + H2O + NADP+ ⇌ Gamma-glutamyl-gamma aminobutyric acid + 2 H+ + NADPH in the cytosol. Gamma-glutamyl-gamma aminobutyric acid dehydrogenase (EC 1.2.1.-), encoded by GDIA_RS07710.
- Gamma-glutamyl-gamma aminobutyric acid + H2O → 4-Aminobutanoate + L-Glutamate in the cytosol. Gamma-glutamyl-gamma-aminobutyric acid hydrolase (EC 3.5.1.94), no gene assigned.
- ATP + L-Glutamate + Putrescine → ADP + Gamma-glutamyl-putrescine + H+ + Phosphate in the cytosol. Gamma glutamyl putrescine synthase (EC 6.3.1.11), no gene assigned.
- Gamma-glutamyl-putrescine + H2O + O2 → Gamma-glutamyl-gamma-butyraldehyde + Hydrogen peroxide + Ammonium in the cytosol. Gamma glutamyl putrescine oxidase, encoded by GDIA_RS07715.